Path2Models BMID000000141403: D-Arginine and D-ornithine metabolism
Organism: Burkholderia ambifaria (strain MC40-6)
3 reactions and 1 gene.
The model assigns no subsystems; reactions are grouped by the KEGG pathway of their KEGG reaction, so a group may be only a fragment of its pathway. Arrows are two-way because the pipeline did not curate directions.

reaction | equation | compartment | EC | gene rule | PMID
MNXR15203_i: D-Arginine:2-oxoglutarate aminotransferase | D-argininium(1+) + a 2-oxocarboxylate <=> 5-guanidino-2-oxopentanoate + a D-amino acid | intracellular | 2.6.1.21 | BamMC406_2804 | -
MNXR15056_i: D-Ornithine:2-oxoglutarate aminotransferase | D-ornithinium(1+) + a 2-oxocarboxylate <=> 5-amino-2-oxopentanoic acid zwitterion + a D-amino acid | intracellular | 2.6.1.21 | BamMC406_2804 | -
MNXR1771_i: D-Ornithine:oxygen oxidoreductase (deaminating) | NH4(+) + 5-amino-2-oxopentanoic acid zwitterion + hydrogen peroxide <=> D-ornithinium(1+) + H2O + dioxygen | intracellular | 1.4.3.3 | BamMC406_2804 | -